L-serine biosynthesis in Mitsuokella jalaludinii

Class: Amino-acid biosynthesis. Proteins placed by automatic annotation (unreviewed entries).

Sub-pathway: L-serine from 3-phospho-D-glycerate
Step 1 of 3: phosphoglycerate dehydrogenase (EC 1.1.1.95); 2-oxoglutarate reductase (EC 1.1.1.399). Genes: serA (ERS852385_00188, A0A173WFK8)
  (2R)-3-phosphoglycerate + NAD(+) = 3-phosphooxypyruvate + NADH + H(+) [RHEA:12641]
  (R)-2-hydroxyglutarate + NAD(+) = 2-oxoglutarate + NADH + H(+) [RHEA:49612]
Step 2 of 3: phosphoserine transaminase (EC 2.6.1.52). Genes: serC (ERS852385_00186, A0A173WFJ0)
  O-phospho-L-serine + 2-oxoglutarate = 3-phosphooxypyruvate + L-glutamate [RHEA:14329]
  4-(phosphooxy)-L-threonine + 2-oxoglutarate = (R)-3-hydroxy-2-oxo-4-phosphooxybutanoate + L-glutamate [RHEA:16573]
